Carbohydrate-active enzymes of one genome, by CAZy family (locus or protein name [GenBank protein]).
Glycoside Hydrolases (GH) in 18 proteins; GlycosylTransferases (GT) in 44 proteins; Carbohydrate Esterases (CE) in 3 proteins; Carbohydrate-Binding Modules (CBM) in 2 proteins

GH1 (1): DY252_01185 [AXO13020.1]
GH3 (1): DY252_12130 [AXO14876.1]
GH13 (2): DY252_08710 [AXO14295.1]; DY252_14110 [AXO15238.1]
GH23 (5): DY252_04435 [AXO13542.1]; DY252_05730 [AXO13778.1]; DY252_07680 [AXO14120.1]; DY252_13140 [AXO15066.1]; DY252_21050 [AXO16443.1]
GH63 (1): DY252_18870 [AXO16058.1]
GH73 (1): DY252_15830 [AXO15528.1]
GH102 (1): DY252_01485 [AXO13071.1]
GH103 (1): DY252_12410 [AXO14929.1]
GH114 (1): DY252_00835 [AXO16647.1]
GH186 (2): DY252_18290 [AXO15958.1]; DY252_02225 [AXO13202.1]
GH191 (1): DY252_15025 [AXO16913.1]
GHnc (1): DY252_01755 [AXO13118.1]
GT1 (3): DY252_11490 [AXO14764.1]; DY252_11510 [AXO14768.1]; DY252_16780 [AXO15689.1]
GT2 (6): DY252_01855 [AXO13135.1]; DY252_02230 (MdoH) [AXO13203.1]; DY252_00130 [AXO12842.1]; DY252_01785 [AXO13124.1]; DY252_16950 (fragment) [AXO15719.1]; DY252_12490 [AXO14944.1]
GT4 (13): DY252_04920 (fragment) [AXO13634.1]; DY252_00120 [AXO12840.1]; DY252_00155 [AXO12847.1]; DY252_11500 [AXO14766.1]; DY252_04955 [AXO13640.1]; DY252_11495 [AXO14765.1]; DY252_00105 [AXO12837.1]; DY252_04970 [AXO13643.1]; DY252_16955 [AXO15720.1]; DY252_16925 [AXO15714.1]; DY252_02475 (fragment) [AXO16684.1]; DY252_16930 [AXO15715.1]; DY252_18215 [AXO15943.1]
GT9 (2): DY252_06835 [AXO13973.1]; DY252_02480 (fragment) [AXO16685.1]
GT19 (1): DY252_13305 [AXO15096.1]
GT26 (2): DY252_16920 (fragment) [AXO15713.1]; DY252_16915 (fragment) [AXO15712.1]
GT28 (1): DY252_06465 (MurG) [AXO13908.1]
GT30 (1): DY252_18235 [AXO15947.1]
GT41 (6): DY252_03775 [AXO13425.1]; DY252_10175 [AXO14544.1]; DY252_11295 [AXO14729.1]; DY252_03780 [AXO13426.1]; DY252_03785 [AXO13427.1]; DY252_14495 [AXO15299.1]
GT51 (4): DY252_00030 [AXO12823.1]; DY252_22165 (fragment) [AXO16623.1]; DY252_14865 [AXO15360.1]; DY252_00025 [AXO16624.1]
GT81 (1): DY252_14095 [AXO15235.1]
GT102 (1): DY252_10860 (fragment) [AXO14662.1]
GT119 (2): DY252_08425 (RodA) [AXO14247.1]; DY252_06470 (FtsW) [AXO13909.1]
GT121 (1): DY252_01860 [AXO13136.1]
CE4 (1): DY252_03140 (PuuE) [AXO13360.1]
CE9 (1): DY252_12255 (NagA) [AXO14899.1]
CE11 (1): DY252_06430 [AXO13901.1]
CBM50 (2): DY252_12185 [AXO14887.1]; DY252_17085 [AXO15740.1]

Name of this entry: Thalassospira indica PB8BT.